EMBL GEMs Marinobacter psychrophilus 20041: Histidine metabolism
Organism: Marinobacter psychrophilus 20041
10 reactions and 12 genes.
The model file names no subsystems; reactions are grouped by the subsystem or pathway that their identifiers have in BiGG, VMH, KEGG or MetaCyc, so a group may be only a fragment of its pathway.

reaction | equation | compartment | EC | gene rule | PMID
PRPPS: Phosphoribosylpyrophosphate synthetase | ATP + Alpha-D-Ribose 5-phosphate ⇌ AMP + H+ + 5-Phospho-alpha-D-ribose 1-diphosphate | cytosol | 2.7.6.1 | WP_041635461.1 | -
ATPPRT: ATP phosphoribosyltransferase | ATP + 5-Phospho-alpha-D-ribose 1-diphosphate → Diphosphate + 1-(5-Phosphoribosyl)-ATP | cytosol | 2.4.2.17 | WP_048386642.1 | -
PRATPP: Phosphoribosyl-ATP pyrophosphatase | H2O + 1-(5-Phosphoribosyl)-ATP → H+ + Diphosphate + 1-(5-Phosphoribosyl)-AMP | cytosol | 3.6.1.31 | WP_014872741.1 | -
PRAMPC: Phosphoribosyl-AMP cyclohydrolase | H2O + 1-(5-Phosphoribosyl)-AMP → 1-(5-Phosphoribosyl)-5-[(5-phosphoribosylamino)methylideneamino]imidazole-4-carboxamide | cytosol | 3.5.4.19 | WP_048387889.1 | -
PRMICI: 1-(5-phosphoribosyl)-5-[(5-phosphoribosylamino)methylideneamino)imidazole-4-carboxamide isomerase | 1-(5-Phosphoribosyl)-5-[(5-phosphoribosylamino)methylideneamino]imidazole-4-carboxamide ⇌ 5-[(5-phospho-1-deoxyribulos-1-ylamino)methylideneamino]-1-(5-phosphoribosyl)imidazole-4-carboxamide | cytosol | 5.3.1.16 | WP_048387559.1 | -
IG3PS: Imidazole-glycerol-3-phosphate synthase | L-Glutamine + 5-[(5-phospho-1-deoxyribulos-1-ylamino)methylideneamino]-1-(5-phosphoribosyl)imidazole-4-carboxamide → 5-Amino-1-(5-Phospho-D-ribosyl)imidazole-4-carboxamide + D-erythro-1-(Imidazol-4-yl)glycerol 3-phosphate + L-Glutamate + H+ | cytosol | 4.1.3.- | WP_014872507.1 and WP_048387558.1 | -
IGPDH: Imidazoleglycerol-phosphate dehydratase | D-erythro-1-(Imidazol-4-yl)glycerol 3-phosphate → H2O + 3-(Imidazol-4-yl)-2-oxopropyl phosphate | cytosol | 4.2.1.19 | WP_014872508.1 | -
HSTPT: Histidinol-phosphate transaminase | L-Glutamate + 3-(Imidazol-4-yl)-2-oxopropyl phosphate → 2-Oxoglutarate + L-Histidinol phosphate | cytosol | 2.6.1.9 | WP_048386638.1 | -
HISTP: Histidinol-phosphatase | H2O + L-Histidinol phosphate → L-Histidinol + Phosphate | cytosol | 3.1.3.15 | WP_048383464.1 or WP_048387840.1 | -
HISTD: Histidinol dehydrogenase | H2O + L-Histidinol + 2 Nicotinamide adenine dinucleotide → 3 H+ + L-Histidine + 2 Nicotinamide adenine dinucleotide - reduced | cytosol | 1.1.1.23 | WP_048386640.1 | -